One subsystem of AGORA2 Alloscardovia omnicolens F0580, a genome-scale metabolic model of Alloscardovia omnicolens F0580, version 2.01: 9 reactions and 17 genes.

1. Carbamoyl-Phosphate Synthase (Glutamine-Hydrolysing), EC 6.3.5.5
   2 ATP + L-glutamine + H2O + Bicarbonate -> 2 ADP + Carbamoyl phosphate + L-glutamate + 2 H+ + phosphate  (cytosol)
   Genes: HMPREF9244_RS03595 and HMPREF9244_RS03600

2. aspartate carbamoyltransferase, EC 2.1.3.2
   L-aspartate + Carbamoyl phosphate -> N-Carbamoyl-L-aspartate + H+ + phosphate  (cytosol)
   Genes: HMPREF9244_RS05500 or HMPREF9244_RS05505

3. Dihydroorotase, EC 3.5.2.3
   (S)-dihydroorotate + H2O <-> N-Carbamoyl-L-aspartate + H+  (cytosol)
   Genes: HMPREF9244_RS05510

4. CTP Synthase (Glutamine), EC 6.3.4.2
   ATP + L-glutamine + H2O + UTP -> ADP + CTP + L-glutamate + 2 H+ + phosphate  (cytosol)
   Genes: HMPREF9244_RS05305

5. dihydoorotic acid dehydrogenase (quinone8), EC 1.3.5.2
   (S)-dihydroorotate + Ubiquinone-8 -> Orotate + Ubiquinol-8  (cytosol)
   Genes: (HMPREF9244_RS05520 and HMPREF9244_RS05525) or (HMPREF9244_RS01775 or HMPREF9244_RS02385)

6. Orotidine-5-phosphate pyrophosphate phosphoribosyltransferase, EC 2.4.2.10
   Orotate + 5-Phospho-alpha-D-ribose 1-diphosphate -> Orotidine 5-phosphate + Diphosphate  (cytosol)
   Genes: HMPREF9244_RS05530

7. Orotidine-5-Phosphate Decarboxylase, EC 4.1.1.23
   H+ + Orotidine 5-phosphate -> CO2 + UMP  (cytosol)
   Genes: HMPREF9244_RS05515

8. dihydroorotic acid (menaquinone-8), EC 1.3.5.2
   (S)-dihydroorotate + Menaquinone 8 -> Menaquinol 8 + Orotate  (cytosol)
   Genes: (HMPREF9244_RS05520 and HMPREF9244_RS05525) or (HMPREF9244_RS01775 or HMPREF9244_RS02385)

9. yUMP synthetase, EC 4.2.1.70
   alpha-D-Ribose 5-phosphate + uracil <-> H2O + Pseudouridine 5-phosphate  (cytosol)
   Genes: (HMPREF9244_RS06610 and HMPREF9244_RS03505) or unknown genes and HMPREF9244_RS04455 and HMPREF9244_RS05710 and HMPREF9244_RS03265)

Subsystem: Pyrimidine synthesis